GDP-L-fucose biosynthesis via de novo pathway in Pardalotus punctatus

Class: Nucleotide-sugar biosynthesis. Proteins placed by automatic annotation (unreviewed entries).

Sub-pathway: GDP-L-fucose from GDP-alpha-D-mannose
Step 1 of 2: GDP-mannose 4,6-dehydratase (EC 4.2.1.47). Genes: Gmds (PARPUN_R00219, A0A7L3HT06)
  GDP-alpha-D-mannose = GDP-4-dehydro-alpha-D-rhamnose + H2O [RHEA:23820]
Step 2 of 2: GDP-L-fucose synthase (EC 1.1.1.271). Genes: Tsta3 (PARPUN_R13997, A0A7L3IP57)
  GDP-beta-L-fucose + NADP(+) = GDP-4-dehydro-alpha-D-rhamnose + NADPH + H(+) [RHEA:18885]
